Propanoate metabolism - Gimesia algae
KEGG pathway gax00640
Organism: Gimesia algae (Prokaryotes > Bacteria > Planctomycetota > Gimesia)
The steps and any description are KEGG's general ones. This genome's genes are matched to them by orthology.
Only part of this genome's gene assignments is listed here.
Class: Metabolism > Carbohydrate metabolism

## Reactions
- Oxaloacetate + Propanoyl-CoA <=> 2-Methylcitrate. 2-Methylcitrate + CoA <=> Propanoyl-CoA + Oxaloacetate + H2O (R00931, EC 2.3.3.5). Catalysed by 2-methylcitrate synthase: prpC (Pan161_04340), citZ_1 (Pan161_48080).
- 2-Methylcitrate => (Z)-But-2-ene-1,2,3-tricarboxylate. 2-Methylcitrate <=> (Z)-But-2-ene-1,2,3-tricarboxylate + H2O (R04424, EC 4.2.1.79). Catalysed by 2-methylcitrate dehydratase: prpD (Pan161_04330).
- (Z)-But-2-ene-1,2,3-tricarboxylate <=> (2S,3R)-3-Hydroxybutane-1,2,3-tricarboxylate. (2S,3R)-3-Hydroxybutane-1,2,3-tricarboxylate <=> (Z)-But-2-ene-1,2,3-tricarboxylate + H2O (R04425, EC 4.2.1.99). Catalysed by aconitate hydratase A / 2-methylisocitrate dehydratase: acn (Pan161_22900).
- (2S,3R)-3-Hydroxybutane-1,2,3-tricarboxylate <=> Succinate. (2S,3R)-3-Hydroxybutane-1,2,3-tricarboxylate <=> Pyruvate + Succinate (R00409, EC 4.1.3.30). Catalysed by methylisocitrate lyase: prpB (Pan161_04350).
- Propanoyl-CoA <=> Propionyladenylate. Propionyladenylate + CoA <=> AMP + Propanoyl-CoA (R00926, EC 6.2.1.1). Catalysed by acetyl-CoA synthetase: acsA (Pan161_01440).
- Propionyladenylate <=> Propanoate. ATP + Propanoate <=> Diphosphate + Propionyladenylate (R01354, EC 6.2.1.1). Catalysed by acetyl-CoA synthetase: acsA.
- Propanoyl phosphate <=> Propanoyl-CoA. Propanoyl-CoA + Orthophosphate <=> Propanoyl phosphate + CoA (R00921, EC 2.3.1.8). Catalysed by putative phosphotransacetylase: pduL (Pan161_51110).
- Enzyme N6-(dihydrolipoyl)lysine => Enzyme N6-(lipoyl)lysine. Enzyme N6-(dihydrolipoyl)lysine + NAD+ <=> Enzyme N6-(lipoyl)lysine + NADH + H+ (R07618, EC 1.8.1.4). Catalysed by dihydrolipoyl dehydrogenase: lpdA (Pan161_37150), lpd_2 (Pan161_45410).
- Propanoate <=> Propanoyl phosphate. ATP + Propanoate <=> ADP + Propanoyl phosphate (R01353, EC 2.7.2.1). Catalysed by acetate kinase: ackA_1 (Pan161_51140), ackA_2 (Pan161_52990).
- Propenoyl-CoA => Propanoyl-CoA. Propanoyl-CoA + NADP+ <=> Propenoyl-CoA + NADPH + H+ (R00919, EC 1.3.1.-). Catalysed by acrylyl-CoA reductase (NADPH): acuI (Pan161_28820).
- Acetyl-CoA => Malonyl-CoA. ATP + Acetyl-CoA + HCO3- <=> ADP + Orthophosphate + Malonyl-CoA (R00742, EC 6.4.1.2). Catalysed by acetyl-CoA carboxylase, biotin carboxylase subunit: accC (Pan161_03420); acetyl-CoA carboxylase carboxyl transferase subunit beta: accD (Pan161_09570); acetyl-CoA carboxylase biotin carboxyl carrier protein: accB (Pan161_03410).
- Succinate <=> Succinyl-CoA. ATP + Succinate + CoA <=> ADP + Orthophosphate + Succinyl-CoA (R00405, EC 6.2.1.5). Catalysed by succinyl-CoA synthetase alpha subunit: sucD_2 (Pan161_21790); succinyl-CoA synthetase beta subunit: sucC (Pan161_21800).
- 2-Hydroxybutanoic acid <=> 2-Oxobutanoate. 2-Hydroxybutanoic acid + NAD+ <=> 2-Oxobutanoate + NADH + H+ (R01000, EC 1.1.1.27). Catalysed by L-lactate dehydrogenase: ldh_1 (Pan161_51220).

## Modules complete in this genome
- Methylcitrate cycle (M00982)
